Glycosaminoglycan biosynthesis - keratan sulfate - Mustela nigripes (black-footed ferret)
KEGG pathway mnp00533
Organism: Mustela nigripes (black-footed ferret) (Eukaryotes > Animals > Mammals > Carnivora)
The steps and any description are KEGG's general ones. This genome's genes are matched to them by orthology.
Class: Metabolism > Glycan biosynthesis and metabolism

Keratan sulfate (KS) is a glycosaminoglycan with the basic disaccharide unit of N-acetyllactosamine, Gal(b1-4)GlcNAc(b1-3), with sulfate esters at C-6 of GlcNAc and Gal residues. There are two types of KS distinguished by the protein linkage: type I for N-linked via the N-glycan core structure and type II for O-linked via the O-glycan core 2 structure.

[Genes]
FUT8 (132000039): alpha-(1,6)-fucosyltransferase isoform X1 [K00717; EC 2.4.1.68]
ST3GAL3 (132000734): CMP-N-acetylneuraminate-beta-1,4-galactoside alpha-2,3-sialyltransferase isoform X1 [K00781; EC 2.4.3.6]
B4GALT2 (132000742): beta-1,4-galactosyltransferase 2 isoform X1 [K07967; EC 2.4.1.22, 2.4.1.90, 2.4.1.38, 2.4.1.-]
CHST4 (132004832): carbohydrate sulfotransferase 4 isoform X1 [K04746; EC 2.8.2.-]
CHST6 (132004907): carbohydrate sulfotransferase 6 [K09671; EC 2.8.2.-]
132005485: beta-1,4-galactosyltransferase 2-like isoform X1 [K07968; EC 2.4.1.90, 2.4.1.38, 2.4.1.-]
ST3GAL2 (132006114): CMP-N-acetylneuraminate-beta-galactosamide- alpha-2,3-sialyltransferase 2 [K03368; EC 2.4.3.2, 2.4.3.4]
132008193: carbohydrate sulfotransferase 1 [K01022; EC 2.8.2.21]
132008359: carbohydrate sulfotransferase 1 [K01022; EC 2.8.2.21]
CHST2 (132012162): carbohydrate sulfotransferase 2 [K04745; EC 2.8.2.-]
B4GALT4 (132012207): beta-1,4-galactosyltransferase 4 isoform X1 [K07969; EC 2.4.1.90, 2.4.1.275, 2.4.1.-]
B3GNT7 (132013634): UDP-GlcNAc:betaGal beta-1,3-N-acetylglucosaminyltransferase 7 [K09664; EC 2.4.1.-]
ST3GAL1 (132014316): CMP-N-acetylneuraminate-beta-galactosamide- alpha-2,3-sialyltransferase 1 [K00780; EC 2.4.3.2, 2.4.3.4]
B3GNT2 (132021515): N-acetyllactosaminide beta-1,3-N-acetylglucosaminyltransferase 2 [K00741; EC 2.4.1.149]
B4GALT1 (132024670): beta-1,4-galactosyltransferase 1 [K07966; EC 2.4.1.22, 2.4.1.90, 2.4.1.38, 2.4.1.-]
B4GALT3 (132025759): beta-1,4-galactosyltransferase 3 [K07968; EC 2.4.1.90, 2.4.1.38, 2.4.1.-]

[Related pathways]
N-Glycan biosynthesis; Mucin type O-glycan biosynthesis
